Fructose and mannose metabolism - Zygosaccharomyces rouxii
KEGG pathway zro00051
Organism: Zygosaccharomyces rouxii (Eukaryotes > Fungi > Ascomycetes > Saccharomycetes)
Projected from a reference pathway through KEGG orthologs, so not all of it need apply to this organism.
Class: Metabolism > Carbohydrate metabolism

## GDP-Man biosynthesis, Man => GDP-Man (module M01015, complete in this genome)
(1) D-Mannose => D-Mannose 6-phosphate. ATP + D-Mannose <=> ADP + D-Mannose 6-phosphate (R01326, EC 2.7.1.1). Catalysed by hexokinase: ZYRO0B14520g, ZYRO0E09878g, ZYRO0F17864g.
(2) D-Mannose 6-phosphate <=> D-Mannose 1-phosphate (R01818, EC 5.4.2.8). Catalysed by phosphomannomutase: ZYRO0F02420g.
(3) D-Mannose 1-phosphate => GDP-mannose. GTP + D-Mannose 1-phosphate <=> Diphosphate + GDP-mannose (R00885, EC 2.7.7.13). Catalysed by mannose-1-phosphate guanylyltransferase: ZYRO0B07150g.

## Further reactions
* D-Fructose 6-phosphate <=> D-Mannose 6-phosphate. D-Mannose 6-phosphate <=> D-Fructose 6-phosphate (R00772, EC 5.3.1.8). Catalysed by mannose-6-phosphate isomerase: ZYRO0D09526g.
* D-Fructose => D-Fructose 6-phosphate. ATP + D-Fructose <=> ADP + D-Fructose 6-phosphate (R00760, EC 2.7.1.1). Catalysed by hexokinase: ZYRO0B14520g, ZYRO0E09878g, ZYRO0F17864g.
* D-Fructose 6-phosphate => D-Fructose 1,6-bisphosphate. ATP + D-Fructose 6-phosphate <=> ADP + D-Fructose 1,6-bisphosphate (R00756, EC 2.7.1.11). Catalysed by 6-phosphofructokinase 1: ZYRO0B08140g, ZYRO0D09130g.
* D-Fructose 1,6-bisphosphate => D-Fructose 6-phosphate. D-Fructose 1,6-bisphosphate + H2O <=> D-Fructose 6-phosphate + Orthophosphate (R00762, EC 3.1.3.11). Catalysed by fructose-1,6-bisphosphatase I: ZYRO0B07304g.
* D-Fructose 1,6-bisphosphate <=> D-Glyceraldehyde 3-phosphate. D-Fructose 1,6-bisphosphate <=> Glycerone phosphate + D-Glyceraldehyde 3-phosphate (R01068, EC 4.1.2.13). Catalysed by fructose-bisphosphate aldolase, class II: ZYRO0E06556g.
* D-Glyceraldehyde 3-phosphate <=> Glycerone phosphate (R01015, EC 5.3.1.1). Catalysed by triosephosphate isomerase (TIM): ZYRO0G12408g.
* D-Fructose 6-phosphate => beta-D-Fructose 2,6-bisphosphate. ATP + D-Fructose 6-phosphate <=> ADP + beta-D-Fructose 2,6-bisphosphate (R13202, EC 2.7.1.105). Catalysed by 6-phosphofructo-2-kinase: ZYRO0C03102g, ZYRO0D02486g.
* beta-D-Fructose 2,6-bisphosphate => D-Fructose 6-phosphate. beta-D-Fructose 2,6-bisphosphate + H2O <=> D-Fructose 6-phosphate + Orthophosphate (R00763, EC 3.1.3.46). Catalysed by 6-phosphofructo-2-kinase / fructose-2,6-biphosphatase 2: ZYRO0G18216g; 6-phosphofructo-2-kinase / fructose-2,6-biphosphatase 4: ZYRO0A12628g.
* D-Fructose 1-phosphate <=> Glycerone phosphate + D-Glyceraldehyde (R02568, EC 4.1.2.13). Catalysed by fructose-bisphosphate aldolase, class II: ZYRO0E06556g.
* D-Glyceraldehyde => D-Glyceraldehyde 3-phosphate. ATP + D-Glyceraldehyde <=> ADP + D-Glyceraldehyde 3-phosphate (R01059, EC 2.7.1.28). Catalysed by triose/dihydroxyacetone kinase / FAD-AMP lyase (cyclizing): ZYRO0B14432g.
* L-Sorbose => D-Sorbitol. D-Sorbitol + NADP+ <=> L-Sorbose + NADPH + H+ (R07346, EC 1.1.1.289). Catalysed by sorbose reductase: ZYRO0A11902g, ZYRO0G22440g.

## Compounds on the reference map, across all species
D-Fructose 6-phosphate; D-Fructose; GDP-mannose; Glycerone phosphate; D-Glyceraldehyde 3-phosphate; D-Mannose; (S)-Lactate; L-Sorbose; alpha-D-Glucose; D-Mannose 6-phosphate; GDP-L-fucose; D-Fructose 1,6-bisphosphate; Mannitol; (S)-Lactaldehyde; Mannan; L-Rhamnose; D-Glyceraldehyde; D-Mannose 1-phosphate; D-Mannitol 1-phosphate; beta-D-Fructose 2,6-bisphosphate; D-Sorbitol; L-Rhamnulose; GDP-D-mannuronate; L-Fucose; D-Fructose 1-phosphate; Sorbitol 6-phosphate; L-Fuculose 1-phosphate; L-Rhamnulose 1-phosphate; GDP-4-dehydro-6-deoxy-D-mannose; Fructan; D-Allose; L-Fuconate; L-Fuculose; (Alginate)n; L-Rhamnonate; L-Rhamnofuranose; 1,4-beta-D-Mannan; Sorbose 1-phosphate; D-Allose 6-phosphate; GDP-6-deoxy-D-talose; L-Fucose 1-phosphate; L-Rhamnono-1,4-lactone; GDP-6-deoxy-D-mannose; beta-D-Fructose 2-phosphate; 2-Dehydro-3-deoxy-L-fuconate; 2-Dehydro-3-deoxy-L-rhamnonate; (beta-D-Mannuronate)n; Oligouronide with 4-deoxy-alpha-L-erythro-hex-4-enopyranuronosyl group; ADP-mannose; 2-(alpha-D-Mannosyl)-3-phosphoglycerate; 2-O-(alpha-D-Mannosyl)-D-glycerate; L-Fucono-1,5-lactone; D-Allulose 6-phosphate; 2,4-Diketo-3-deoxy-L-fuconate; beta-L-Fucopyranose

## Modules complete in this genome
* GDP-Man biosynthesis, Man => GDP-Man (M01015)
* GDP-Man biosynthesis, Fru-6P => GDP-Man (M01000)

## Related pathways
* Glycolysis / Gluconeogenesis; Galactose metabolism; Ascorbate and aldarate metabolism; N-Glycan biosynthesis; Amino sugar and nucleotide sugar metabolism; Pyruvate metabolism
